A KEGG organism pathway
Organism: Roseobacter denitrificans (Prokaryotes > Bacteria > Alphaproteobacteria > Roseobacter)
Derived from the reference map by orthology, which does not show that the pathway is active here.

## Interactions and regulation (reference wiring, genes placed by orthology)
Key: -> activation, -| inhibition, => induced expression, =| repressed expression, --- binding, -+- dissociation, ..> indirect effect, -/- lost interaction, ... state change.
nifS -> mst
nifS -> RD1_2268 [tusA]
moaD --- thiF
moaD -> moaE
nifS -> thiF

## Genes
nifS (RD1_2698): cysteine desulfurase [K04487; EC 2.8.1.7]
nifS (RD1_0802): cysteine desulfurase [K04487; EC 2.8.1.7]
mst (RD1_0934): 3-mercaptopyruvate sulfurtransferase [K01011; EC 2.8.1.1, 2.8.1.2]
RD1_2268: conserved hypothetical protein [K04085; EC 2.8.1.-]
trmU (RD1_2599): tRNA (5-methylaminomethyl-2-thiouridylate)-methyltransferase [K00566; EC 2.8.1.13]
moaE (RD1_4084): molybdopterin converting factor, subunit 2 [K03635; EC 2.8.1.12]
moaA (RD1_3307): molybdenum cofactor biosynthesis protein A [K03639; EC 4.1.99.22]
moaD (RD1_4085): molybdopterin converting factor, subunit 1 [K03636]
thiF (RD1_0751): thiamine biosynthesis protein ThiF, putative [K21147; EC 2.7.7.80, 2.7.7.-, 2.8.1.11, 2.8.1.-]
moaC (RD1_3214): molybdenum cofactor biosynthesis protein C [K03637; EC 4.6.1.17]
moaB (RD1_3423): molybdenum cofactor biosynthesis protein B [K03638; EC 2.7.7.75]
thiS (RD1_0748): thiamine biosynthesis protein ThiS, putative [K03154]

The pathway described above: Sulfur relay system - Roseobacter denitrificans
KEGG pathway rde04122
Class: Genetic Information Processing > Folding, sorting and degradation

Ubiquitin and ubiquitin-like proteins (Ubls) are signalling messengers that control many cellular functions, such as cell proliferation, apoptosis, and DNA repair. It is suggested that Ub-protein modification evolved from prokaryotic sulfurtransfer systems. Molybdenum cofactor (Moco) and thiamin are sulfur-containing cofactors whose biosynthesis includes a key sulfur transfer step that uses unique sulfur carrier proteins, MoaD and ThiS. Ubiquitin, MoaD, and ThiS are all structurally related proteins whose C-termini are activated through adenylation by homologous E1-like enzymes. s2T biosynthesis may share similar chemistry with Moco and thiamin synthesis. In Saccharomyces cerevisiae, Urm1 and Uba4 function as part of a ubl protein conjugation system, though they have sequence homology to bacterial sulfur-transfer enzymes and the ability to function in sulfur transfer.
